One subsystem of AGORA2 Prevotella disiens FB035 09AN, a genome-scale metabolic model of Prevotella disiens FB035 09AN, version 2.01: 89 reactions and 12 genes.
Reactions are grouped by the subsystem they have in other AGORA2 strains.

- 1-acyl-sn-glycerol 3-phosphate(2-) + Dodecanoyl-ACP (n-C12:0ACP) → acyl carrier protein + 1,2-didodecanoyl-sn-glycerol 3-phosphate in the cytoplasm. 1-tetradecanoyl-sn-glycerol 3-phosphate O-acyltransferase (n-C12:0) (EC 2.3.1.51), encoded by g.3459.peg.343.
- 2-methylbutanoyl-CoA(4-) + acyl carrier protein ⇌ 2-methylbutanoyl-ACP,2-methylbutyryl-ACP + Coenzyme A in the cytoplasm. 2-methylbutanoyl-CoA[acyl-carrier-protein] transferase (EC 2.3.1.180), encoded by g.3459.peg.577.
- 14-methyl-hexa-decanoyl-ACP + Coenzyme A ⇌ acyl carrier protein + fa12coa,Anteiso-C17:0 CoA Anteisoheptadecanoyl-CoA in the cytoplasm. 14-methyl-hexa-decanoyl-ACP[acyl-carrier-protein] transferase (EC 2.3.1.180), encoded by g.3459.peg.577.
- 12-methyl-tetra-decanoyl-ACP + Coenzyme A ⇌ acyl carrier protein + fa4coa,Anteiso-C15:0 CoA Anteisopentadecanoyl-CoA in the cytoplasm. 12-methyl-tetra-decanoyl-ACP[acyl-carrier-protein] transferase (EC 2.3.1.180), encoded by g.3459.peg.577.
- acyl carrier protein + isobutyryl-CoA(4-) ⇌ 2-methylpropionyl-ACP,isobutyryl-ACP + Coenzyme A in the cytoplasm. 2-methylpropionyl-CoA[acyl-carrier-protein] transferase (EC 2.3.1.180), encoded by g.3459.peg.577.
- 14-methyl-pentadecanoyl-ACP + Coenzyme A ⇌ acyl carrier protein + fa6coa,Iso-C16:0 CoA Isohexadecanoyl-CoA in the cytoplasm. 14-methyl-pentadecanoyl-ACP[acyl-carrier-protein] transferase (EC 2.3.1.180), encoded by g.3459.peg.577.
- 15-methyl-hexa-decanoyl-ACP + Coenzyme A ⇌ acyl carrier protein + fa11coa, Iso-C17:0 CoA Isoheptadecanoyl-CoA in the cytoplasm. 15-methyl-hexa-decanoyl-ACP[acyl-carrier-protein] transferase (EC 2.3.1.180), encoded by g.3459.peg.577.
- 13-methyl-tetra-decanoyl-ACP + Coenzyme A ⇌ acyl carrier protein + fa3coa,Iso-C15:0 CoA Isopentadecanoyl-CoA in the cytoplasm. 13-methyl-tetra-decanoyl-ACP[acyl-carrier-protein] transferase (EC 2.3.1.180), encoded by g.3459.peg.577.
- 12-methyl-tridecanoyl-ACP + Coenzyme A ⇌ acyl carrier protein + fa1coa,Iso-C14:0 CoA Isotetradecanoyl-CoA in the cytoplasm. 12-methyl-tridecanoyl-ACP[acyl-carrier-protein] transferase (EC 2.3.1.180), encoded by g.3459.peg.577.
- acyl carrier protein + Isovaleryl-CoA ⇌ 3-methylbutanoyl-ACP,isovaleryl-ACP + Coenzyme A in the cytoplasm. 3-methylbutanoyl-CoA[acyl-carrier-protein] transferase (EC 2.3.1.180), encoded by g.3459.peg.577.
- Coenzyme A + Palmitoyl-ACP (n-C16:0ACP) ⇌ acyl carrier protein + Palmitoyl-CoA (n-C16:0CoA) in the cytoplasm. hexadecanoyl-ACP[acyl-carrier-protein] transferase (EC 2.3.1.180), encoded by g.3459.peg.577.
- Coenzyme A + Octadecanoyl-ACP (n-C18:0ACP) ⇌ acyl carrier protein + Stearoyl-CoA (n-C18:0CoA) in the cytoplasm. stearyl-ACP[acyl-carrier-protein] transferase (EC 2.3.1.180), encoded by g.3459.peg.577.
- Coenzyme A + Myristoyl-ACP (n-C14:0ACP) ⇌ acyl carrier protein + Tetradecanoyl-CoA (n-C14:0CoA) in the cytoplasm. tetradecanoyl-ACP[acyl-carrier-protein] transferase (EC 2.3.1.180), encoded by g.3459.peg.577.
- 1-tetradecanoyl-sn-glycerol 3-phosphate + Tetradecanoyl-CoA (n-C14:0CoA) → Coenzyme A + 1,2-ditetradecanoyl-sn-glycerol 3-phosphate in the cytoplasm. myristoyl-1-acylglycerol-3-phosphate O-acyltransferase (EC 2.3.1.51), encoded by g.3459.peg.343.
- CTP + proton + 1,2-ditetradecanoyl-sn-glycerol 3-phosphate → CDP-1,2-ditetradecanoylglycerol + Diphosphate in the cytoplasm. CDP-diacylglycerol synthetase (n-C14:0) (EC 2.7.7.41), encoded by g.3459.peg.2579 or g.3459.peg.615 or g.3459.peg.1336.
- CDP-1,2-ditetradecanoylglycerol + L-serine → CMP + proton + phosphatidylserine (ditetradecanoyl, n-C14:0) in the cytoplasm. Phosphatidylserine syntase (n-C14:0) (EC 2.7.8.8), encoded by g.3459.peg.234.
- proton + phosphatidylserine (ditetradecanoyl, n-C14:0) → Carbon dioxide + phosphatidylethanolamine (ditetradecanoyl, n-C14:0) in the cytoplasm. Phosphatidylserine decarboxylase (n-C14:0) (EC 4.1.1.65), encoded by g.3459.peg.931.
- 1-octadecanoyl-sn-glycerol 3-phosphate + Stearoyl-CoA (n-C18:0CoA) → Coenzyme A + 1,2-dioctadecanoyl-sn-glycerol 3-phosphate in the cytoplasm. stearoyl-1-acylglycerol-3-phosphate O-acyltransferase (EC 2.3.1.51), encoded by g.3459.peg.343.
- CTP + proton + 1,2-dioctadecanoyl-sn-glycerol 3-phosphate → CDP-1,2-dioctadecanoylglycerol + Diphosphate in the cytoplasm. CDP-diacylglycerol synthetase (n-C18:0) (EC 2.7.7.41), encoded by g.3459.peg.1336 or g.3459.peg.615 or g.3459.peg.2579.
- CDP-1,2-dioctadecanoylglycerol + Glycerol 3-phosphate → CMP + proton + Phosphatidylglycerophosphate (dioctadecanoyl, n-C18:0) in the cytoplasm. Phosphatidylglycerol synthase (n-C18:0) (EC 2.7.8.5), no gene assigned.
- Water + Phosphatidylglycerophosphate (dioctadecanoyl, n-C18:0) → Phosphatidylglycerol (dioctadecanoyl, n-C18:0) + hydrogenphosphate in the cytoplasm. phosphatidylglycerol phosphate phosphatase (n-C18:0) (EC 3.1.3.27), no gene assigned.
- 2 Phosphatidylglycerol (dioctadecanoyl, n-C18:0) ⇌ cardiolipin (tetraoctadecanoyl, n-C18:0) + Glycerol in the cytoplasm. stearoyl-cardiolipin synthase (EC 2.7.8.-), encoded by g.3459.peg.1671 or g.3459.peg.1449.
- 2 Phosphatidylglycerol (ditetradecanoyl, n-C14:0) ⇌ cardiolipin (tetratetradecanoyl, n-C14:0) + Glycerol in the cytoplasm. myristoyl-cardiolipin synthase (EC 2.7.8.-), encoded by g.3459.peg.1449 or g.3459.peg.1671.
- 2 Phosphatidylglycerol (dihexadecanoyl, n-C16:0) ⇌ cardiolipin (tetrahexadecanoyl, n-C16:0) + Glycerol in the cytoplasm. palmitoyl-cardiolipin synthase (EC 2.7.8.-), encoded by g.3459.peg.1671 or g.3459.peg.1449.
- 2 Phosphatidylglycerol (12-methyl-tetradecanoyl, anteiso-C15) ⇌ cardiolipin (12-methyl-tetradecanoyl, anteiso-C15) + Glycerol in the cytoplasm. anteisopentadecanoyl-cardiolipin synthase (EC 2.7.8.-), encoded by g.3459.peg.1671 or g.3459.peg.1449.
- 2 Phosphatidylglycerol (14-methyl-hexadecanoyl, anteiso-C17) ⇌ cardiolipin (14-methyl-hexadecanoyl, anteiso-C17) + Glycerol in the cytoplasm. anteisoheptadecanoyl-cardiolipin synthase (EC 2.7.8.-), encoded by g.3459.peg.1449 or g.3459.peg.1671.
- 2 Phosphatidylglycerol (12-methyltridecanoyl, iso-C14) ⇌ cardiolipin (12-methyl-tridecanoyl, iso-C14) + Glycerol in the cytoplasm. isotetradecanoyl-cardiolipin synthase (EC 2.7.8.-), encoded by g.3459.peg.1449 or g.3459.peg.1671.
- 2 Phosphatidylglycerol (13-methyltetradecanoyl, iso-C15) ⇌ cardiolipin (13-methyl-tetradecanoyl, iso-C15) + Glycerol in the cytoplasm. isopentadecanoyl-cardiolipin synthase (EC 2.7.8.-), encoded by g.3459.peg.1671 or g.3459.peg.1449.
- 2 Phosphatidylglycerol (14-methylpentadecanoyl, iso-C16) ⇌ cardiolipin (14-methyl-pentadecanoyl, iso-C16) + Glycerol in the cytoplasm. isohexadecanoyl-cardiolipin synthase (EC 2.7.8.-), encoded by g.3459.peg.1671 or g.3459.peg.1449.
- 2 Phosphatidylglycerol (15-methyl-hexadecanoyl, iso-C17) ⇌ cardiolipin (15-methyl-hexadecanoyl, iso-C17) + Glycerol in the cytoplasm. isoheptadecanoyl-cardiolipin synthase (EC 2.7.8.-), encoded by g.3459.peg.1671 or g.3459.peg.1449.
- CDP-1,2-dioctadecanoylglycerol + L-serine → CMP + proton + phosphatidylserine (dioctadecanoyl, n-C18:0) in the cytoplasm. Phosphatidylserine syntase (n-C18:0) (EC 2.7.8.8), encoded by g.3459.peg.234.
- proton + phosphatidylserine (dioctadecanoyl, n-C18:0) → Carbon dioxide + phosphatidylethanolamine (dioctadecanoyl, n-C18:0) in the cytoplasm. Phosphatidylserine decarboxylase (n-C18:0) (EC 4.1.1.65), encoded by g.3459.peg.931.
- 1-hexadecanoyl-sn-glycerol 3-phosphate + Palmitoyl-CoA (n-C16:0CoA) → Coenzyme A + 1,2-dihexadecanoyl-sn-glycerol 3-phosphate in the cytoplasm. palmitoyl-1-acylglycerol-3-phosphate O-acyltransferase (EC 2.3.1.51), encoded by g.3459.peg.343.
- CTP + proton + 1,2-dihexadecanoyl-sn-glycerol 3-phosphate → CDP-1,2-dihexadecanoylglycerol + Diphosphate in the cytoplasm. CDP-diacylglycerol synthetase (n-C16:0) (EC 2.7.7.41), encoded by g.3459.peg.615 or g.3459.peg.2579 or g.3459.peg.1336.
- CDP-1,2-dihexadecanoylglycerol + L-serine → CMP + proton + phosphatidylserine (dihexadecanoyl, n-C16:0) in the cytoplasm. Phosphatidylserine syntase (n-C16:0) (EC 2.7.8.8), encoded by g.3459.peg.234.
- proton + phosphatidylserine (dihexadecanoyl, n-C16:0) → Carbon dioxide + phosphatidylethanolamine (dihexadecanoyl, n-C16:0) in the cytoplasm. Phosphatidylserine decarboxylase (n-C16:0) (EC 4.1.1.65), encoded by g.3459.peg.931.
- 1-isotetradecanoyl-sn-glycerol 3-phosphate (12-methyl-tridecanoyl, iso-C14) + fa1coa,Iso-C14:0 CoA Isotetradecanoyl-CoA → Coenzyme A + proton + 1,2-diisotetradecanoyl-sn-glycerol 3-phosphate (12-methyl-tridecanoyl, iso-C14) in the cytoplasm. isotetradecanoyl-1-acylglycerol-3-phosphate O-acyltransferase (EC 2.3.1.51), encoded by g.3459.peg.343.
- CTP + proton + 1,2-diisotetradecanoyl-sn-glycerol 3-phosphate (12-methyl-tridecanoyl, iso-C14) → CDP-1,2-diisotetradecanoylglycerol (12-methyl-tridecanoyl, iso-C14) + Diphosphate in the cytoplasm. isotetradecanoyl-phosphatidate cytidylyltransferase (EC 2.7.7.41), encoded by g.3459.peg.615 or g.3459.peg.2579 or g.3459.peg.1336.
- CDP-1,2-diisotetradecanoylglycerol (12-methyl-tridecanoyl, iso-C14) + L-serine → CMP + proton + Phosphatidylserine (12-methyl-tridecanoyl, iso-C14) in the cytoplasm. isotetradecanoyl-CDPdiacylglycerol-serine O-phosphatidyltransferase (EC 2.7.8.8), encoded by g.3459.peg.234.
- proton + Phosphatidylserine (12-methyl-tridecanoyl, iso-C14) → Carbon dioxide + Phosphatidylethanolamine (12-methyl-tridecanoyl, iso-C14) in the cytoplasm. isotetradecanoyl-phosphatidylserine decarboxylase (EC 4.1.1.65), encoded by g.3459.peg.931.
- 1-isopentadecanoyl-sn-glycerol 3-phosphate (13-methyl-tetradecanoyl, iso-C15) + fa3coa,Iso-C15:0 CoA Isopentadecanoyl-CoA → Coenzyme A + proton + 1,2-diisopentadecanoyl-sn-glycerol 3-phosphate (13-methyl-tetradecanoyl, iso-C15) in the cytoplasm. isopentadecanoyl-1-acylglycerol-3-phosphate O-acyltransferase (EC 2.3.1.51), encoded by g.3459.peg.343.
- CTP + proton + 1,2-diisopentadecanoyl-sn-glycerol 3-phosphate (13-methyl-tetradecanoyl, iso-C15) → CDP-1,2-diisopentadecanoylglycerol (13-methyl-tetradecanoyl, iso-C15) + Diphosphate in the cytoplasm. isopentadecanoyl-phosphatidate cytidylyltransferase (EC 2.7.7.41), encoded by g.3459.peg.1336 or g.3459.peg.615 or g.3459.peg.2579.
- CDP-1,2-diisopentadecanoylglycerol (13-methyl-tetradecanoyl, iso-C15) + L-serine → CMP + proton + Phosphatidylserine (13-methyl-tetradecanoyl, iso-C15) in the cytoplasm. isopentadecanoyl-CDPdiacylglycerol-serine O-phosphatidyltransferase (EC 2.7.8.8), encoded by g.3459.peg.234.
- proton + Phosphatidylserine (13-methyl-tetradecanoyl, iso-C15) → Carbon dioxide + Phosphatidylethanolamine (13-methyl-tetradecanoyl, iso-C15) in the cytoplasm. isopentadecanoyl-phosphatidylserine decarboxylase (EC 4.1.1.65), encoded by g.3459.peg.931.
- 1-isoheptadecanoyl-sn-glycerol 3-phosphate (15-methyl-hexadecanoyl, iso-C17) + fa11coa, Iso-C17:0 CoA Isoheptadecanoyl-CoA → Coenzyme A + 1,2-diisoheptadecanoyl-sn-glycerol 3-phosphate (15-methyl-hexadecanoyl, iso-C17) in the cytoplasm. isoheptadecanoyl-1-acylglycerol-3-phosphate O-acyltransferase (EC 2.3.1.51), encoded by g.3459.peg.343.
- CTP + proton + 1,2-diisoheptadecanoyl-sn-glycerol 3-phosphate (15-methyl-hexadecanoyl, iso-C17) → CDP-1,2-diisoheptadecanoylglycerol (15-methyl-hexadecanoyl, iso-C17) + Diphosphate in the cytoplasm. isoheptadecanoyl-phosphatidate cytidylyltransferase (EC 2.7.7.41), encoded by g.3459.peg.1336 or g.3459.peg.2579 or g.3459.peg.615.
- CDP-1,2-diisoheptadecanoylglycerol (15-methyl-hexadecanoyl, iso-C17) + Glycerol 3-phosphate → CMP + proton + Phosphatidylglycerophosphate (15-methyl-hexadecanoyl, iso-C17) in the cytoplasm. isoheptadecanoyl-CDPdiacylglycerolsn-glycerol-3-phosphate 3-phosphatidyltransferase (EC 2.7.8.5), no gene assigned.
- Water + Phosphatidylglycerophosphate (15-methyl-hexadecanoyl, iso-C17) → Phosphatidylglycerol (15-methyl-hexadecanoyl, iso-C17) + hydrogenphosphate in the cytoplasm. isoheptadecanoyl-Phosphatidylglycerophosphate phosphohydrolase (EC 3.1.3.27), no gene assigned.
- CDP-1,2-diisoheptadecanoylglycerol (15-methyl-hexadecanoyl, iso-C17) + L-serine → CMP + proton + Phosphatidylserine (15-methyl-hexadecanoyl, iso-C17) in the cytoplasm. isoheptadecanoyl-CDPdiacylglycerol-serine O-phosphatidyltransferase (EC 2.7.8.8), encoded by g.3459.peg.234.
- proton + Phosphatidylserine (15-methyl-hexadecanoyl, iso-C17) → Carbon dioxide + Phosphatidylethanolamine (15-methyl-hexadecanoyl, iso-C17) in the cytoplasm. isoheptadecanoyl-phosphatidylserine decarboxylase (EC 4.1.1.65), encoded by g.3459.peg.931.
- Glycerol 3-phosphate + fa11coa, Iso-C17:0 CoA Isoheptadecanoyl-CoA → 1-isoheptadecanoyl-sn-glycerol 3-phosphate (15-methyl-hexadecanoyl, iso-C17) + Coenzyme A in the cytoplasm. isoheptadecanoyl-glycerol-3-phosphate O-acyltransferase (EC 2.3.1.15), no gene assigned.
- 1-isohexadecanoyl-sn-glycerol 3-phosphate (14-methyl-pentadecanoyl, iso-C16) + fa6coa,Iso-C16:0 CoA Isohexadecanoyl-CoA → Coenzyme A + proton + 1,2-diisohexadecanoyl-sn-glycerol 3-phosphate (14-methyl-pentadecanoyl, iso-C16) in the cytoplasm. isohexadecanoyl-1-acylglycerol-3-phosphate O-acyltransferase (EC 2.3.1.51), encoded by g.3459.peg.343.
- CTP + proton + 1,2-diisohexadecanoyl-sn-glycerol 3-phosphate (14-methyl-pentadecanoyl, iso-C16) → CDP-1,2-diisohexadecanoylglycerol (14-methyl-pentadecanoyl, iso-C16) + Diphosphate in the cytoplasm. isohexadecanoyl-phosphatidate cytidylyltransferase (EC 2.7.7.41), encoded by g.3459.peg.615 or g.3459.peg.2579 or g.3459.peg.1336.
- CDP-1,2-diisohexadecanoylglycerol (14-methyl-pentadecanoyl, iso-C16) + L-serine → CMP + proton + Phosphatidylserine (14-methyl-pentadecanoyl, iso-C16) in the cytoplasm. isohexadecanoyl-CDPdiacylglycerol-serine O-phosphatidyltransferase (EC 2.7.8.8), encoded by g.3459.peg.234.
- proton + Phosphatidylserine (14-methyl-pentadecanoyl, iso-C16) → Carbon dioxide + Phosphatidylethanolamine (14-methyl-pentadecanoyl, iso-C16) in the cytoplasm. isohexadecanoyl-phosphatidylserine decarboxylase (EC 4.1.1.65), encoded by g.3459.peg.931.
- 1-anteisopentadecanoyl-sn-glycerol 3-phosphate (12-methyl-tetradecanoyl, anteiso-C15) + fa4coa,Anteiso-C15:0 CoA Anteisopentadecanoyl-CoA → Coenzyme A + proton + 1,2-dianteisopentadecanoyl-sn-glycerol 3-phosphate (12-methyl-tetradecanoyl, anteiso-C15) in the cytoplasm. anteisopentadecanoyl-1-acylglycerol-3-phosphate O-acyltransferase (EC 2.3.1.51), encoded by g.3459.peg.343.
- CTP + proton + 1,2-dianteisopentadecanoyl-sn-glycerol 3-phosphate (12-methyl-tetradecanoyl, anteiso-C15) → CDP-1,2-dianteisopentadecanoylglycerol (12-methyl-tetradecanoyl, anteiso-C15) + Diphosphate in the cytoplasm. anteisopentadecanoyl-phosphatidate cytidylyltransferase (EC 2.7.7.41), encoded by g.3459.peg.615 or g.3459.peg.2579 or g.3459.peg.1336.
- CDP-1,2-dianteisopentadecanoylglycerol (12-methyl-tetradecanoyl, anteiso-C15) + L-serine → CMP + proton + Phosphatidylserine (12-methyl-tetradecanoyl, anteiso-C15) in the cytoplasm. anteisopentadecanoyl-CDPdiacylglycerol-serine O-phosphatidyltransferase (EC 2.7.8.8), encoded by g.3459.peg.234.
- proton + Phosphatidylserine (12-methyl-tetradecanoyl, anteiso-C15) → Carbon dioxide + Phosphatidylethanolamine (12-methyl-tetradecanoyl, anteiso-C15) in the cytoplasm. anteisopentadecanoyl-phosphatidylserine decarboxylase (EC 4.1.1.65), encoded by g.3459.peg.931.
- 1-anteisoheptadecanoyl-sn-glycerol 3-phosphate (14-methyl-hexadecanoyl, anteiso-C17) + fa12coa,Anteiso-C17:0 CoA Anteisoheptadecanoyl-CoA → Coenzyme A + 1,2-dianteisoheptadecanoyl-sn-glycerol 3-phosphate (14-methyl-hexadecanoyl, anteiso-C17) in the cytoplasm. anteisoheptadecanoyl-1-acylglycerol-3-phosphate O-acyltransferase (EC 2.3.1.51), encoded by g.3459.peg.343.
- CTP + proton + 1,2-dianteisoheptadecanoyl-sn-glycerol 3-phosphate (14-methyl-hexadecanoyl, anteiso-C17) → CDP-1,2-dianteisoheptadecanoylglycerol (14-methyl-hexadecanoyl, anteiso-C17) + Diphosphate in the cytoplasm. anteisoheptadecanoyl-phosphatidate cytidylyltransferase (EC 2.7.7.41), encoded by g.3459.peg.615 or g.3459.peg.2579 or g.3459.peg.1336.
- CDP-1,2-dianteisoheptadecanoylglycerol (14-methyl-hexadecanoyl, anteiso-C17) + Glycerol 3-phosphate → CMP + proton + Phosphatidylglycerophosphate (14-methyl-hexadecanoyl, anteiso-C17) in the cytoplasm. anteisoheptadecanoyl-CDPdiacylglycerolsn-glycerol-3-phosphate 3-phosphatidyltransferase (EC 2.7.8.5), no gene assigned.
- Water + Phosphatidylglycerophosphate (14-methyl-hexadecanoyl, anteiso-C17) → Phosphatidylglycerol (14-methyl-hexadecanoyl, anteiso-C17) + hydrogenphosphate in the cytoplasm. anteisoheptadecanoyl-Phosphatidylglycerophosphate phosphohydrolase (EC 3.1.3.27), no gene assigned.
- CDP-1,2-dianteisoheptadecanoylglycerol (14-methyl-hexadecanoyl, anteiso-C17) + L-serine → CMP + proton + Phosphatidylserine (14-methyl-hexadecanoyl, anteiso-C17) in the cytoplasm. anteisoheptadecanoyl-CDPdiacylglycerol-serine O-phosphatidyltransferase (EC 2.7.8.8), encoded by g.3459.peg.234.
- proton + Phosphatidylserine (14-methyl-hexadecanoyl, anteiso-C17) → Carbon dioxide + Phosphatidylethanolamine (14-methyl-hexadecanoyl, anteiso-C17) in the cytoplasm. anteisoheptadecanoyl-phosphatidylserine decarboxylase (EC 4.1.1.65), encoded by g.3459.peg.931.
- fa12coa,Anteiso-C17:0 CoA Anteisoheptadecanoyl-CoA + Glycerol 3-phosphate → 1-anteisoheptadecanoyl-sn-glycerol 3-phosphate (14-methyl-hexadecanoyl, anteiso-C17) + Coenzyme A in the cytoplasm. anteisoheptadecanoyl-glycerol-3-phosphate O-acyltransferase (EC 2.3.1.15), no gene assigned.
- CTP + proton + 1,2-didodecanoyl-sn-glycerol 3-phosphate → CDP-1,2-didodecanoylglycerol + Diphosphate in the cytoplasm. CDP-diacylglycerol synthetase (n-C12:0) (EC 2.7.7.41), encoded by g.3459.peg.2579 or g.3459.peg.615 or g.3459.peg.1336.
- CDP-1,2-didodecanoylglycerol + L-serine → CMP + proton + phosphatidylserine (didodecanoyl, n-C12:0) in the cytoplasm. Phosphatidylserine syntase (n-C12:0) (EC 2.7.8.8), encoded by g.3459.peg.234.
- proton + phosphatidylserine (didodecanoyl, n-C12:0) → Carbon dioxide + phosphatidylethanolamine (didodecanoyl, n-C12:0) in the cytoplasm. Phosphatidylserine decarboxylase (n-C12:0) (EC 4.1.1.65), encoded by g.3459.peg.931.
- 1-tetradecanoyl-sn-glycerol 3-phosphate + Myristoyl-ACP (n-C14:0ACP) → acyl carrier protein + 1,2-ditetradecanoyl-sn-glycerol 3-phosphate in the cytoplasm. 1-tetradecanoyl-sn-glycerol 3-phosphate O-acyltransferase (n-C14:0) (EC 2.3.1.51), encoded by g.3459.peg.343.
- 1-tetradec-7-enoyl-sn-glycerol 3-phosphate + cis-tetradec-7-enoyl-[acyl-carrier protein] (n-C14:1) → acyl carrier protein + 1,2-ditetradec-7-enoyl-sn-glycerol 3-phosphate in the cytoplasm. 1-tetradec-7-enoyl-sn-glycerol 3-phosphate O-acyltransferase (n-C14:1) (EC 2.3.1.51), encoded by g.3459.peg.343.
- CTP + proton + 1,2-ditetradec-7-enoyl-sn-glycerol 3-phosphate → CDP-1,2-ditetradec-7-enoylglycerol + Diphosphate in the cytoplasm. CDP-diacylglycerol synthetase (n-C14:1) (EC 2.7.7.41), encoded by g.3459.peg.2579 or g.3459.peg.615 or g.3459.peg.1336.
- CDP-1,2-ditetradec-7-enoylglycerol + L-serine → CMP + proton + phosphatidylserine (ditetradec-7-enoyl, n-C14:1) in the cytoplasm. Phosphatidylserine syntase (n-C14:1) (EC 2.7.8.8), encoded by g.3459.peg.234.
- proton + phosphatidylserine (ditetradec-7-enoyl, n-C14:1) → Carbon dioxide + phosphatidylethanolamine (ditetradec-7-enoyl, n-C14:1) in the cytoplasm. Phosphatidylserine decarboxylase (n-C14:1) (EC 4.1.1.65), encoded by g.3459.peg.931.
- 1-hexadecanoyl-sn-glycerol 3-phosphate + Palmitoyl-ACP (n-C16:0ACP) → acyl carrier protein + 1,2-dihexadecanoyl-sn-glycerol 3-phosphate in the cytoplasm. 1-hexadecanoyl-sn-glycerol 3-phosphate O-acyltransferase (n-C16:0) (EC 2.3.1.51), encoded by g.3459.peg.343.
- 1-hexadec-9-enoyl-sn-glycerol 3-phosphate + cis-hexadec-9-enoyl-[acyl-carrier protein] (n-C16:1) → acyl carrier protein + 1,2-dihexadec-9-enoyl-sn-glycerol 3-phosphate in the cytoplasm. 1-hexadec-7-enoyl-sn-glycerol 3-phosphate O-acyltransferase (n-C16:1) (EC 2.3.1.51), encoded by g.3459.peg.343.
- CTP + proton + 1,2-dihexadec-9-enoyl-sn-glycerol 3-phosphate → CDP-1,2-dihexadec-9-enoylglycerol + Diphosphate in the cytoplasm. CDP-diacylglycerol synthetase (n-C16:1) (EC 2.7.7.41), encoded by g.3459.peg.615 or g.3459.peg.2579 or g.3459.peg.1336.
- CDP-1,2-dihexadec-9-enoylglycerol + L-serine → CMP + proton + phosphatidylserine (dihexadec-9-enoyl, n-C16:1) in the cytoplasm. Phosphatidylserine syntase (n-C16:1) (EC 2.7.8.8), encoded by g.3459.peg.234.
- proton + phosphatidylserine (dihexadec-9-enoyl, n-C16:1) → Carbon dioxide + phosphatidylethanolamine (dihexadec-9enoyl, n-C16:1) in the cytoplasm. Phosphatidylserine decarboxylase (n-C16:1) (EC 4.1.1.65), encoded by g.3459.peg.931.
- 1-octadec-11-enoyl-sn-glycerol 3-phosphate + cis-octadec-11-enoyl-[acyl-carrier protein] (n-C18:1) → acyl carrier protein + 1,2-dioctadec-11-enoyl-sn-glycerol 3-phosphate in the cytoplasm. 1-octadec-7-enoyl-sn-glycerol 3-phosphate O-acyltransferase (n-C18:1) (EC 2.3.1.51), encoded by g.3459.peg.343.
- CTP + proton + 1,2-dioctadec-11-enoyl-sn-glycerol 3-phosphate → CDP-1,2-dioctadec-11-enoylglycerol + Diphosphate in the cytoplasm. CDP-diacylglycerol synthetase (n-C18:1) (EC 2.7.7.41), encoded by g.3459.peg.1336 or g.3459.peg.2579 or g.3459.peg.615.
- CDP-1,2-dioctadec-11-enoylglycerol + L-serine → CMP + proton + phosphatidylserine (dioctadec-11-enoyl, n-C18:1) in the cytoplasm. Phosphatidylserine syntase (n-C18:1) (EC 2.7.8.8), encoded by g.3459.peg.234.
- proton + phosphatidylserine (dioctadec-11-enoyl, n-C18:1) → Carbon dioxide + phosphatidylethanolamine (dioctadec-11-enoyl, n-C18:1) in the cytoplasm. Phosphatidylserine decarboxylase (n-C18:1) (EC 4.1.1.65), encoded by g.3459.peg.931.
- Glycerol 3-phosphate + Octadecanoyl-ACP (n-C18:0ACP) → 1-octadecanoyl-sn-glycerol 3-phosphate + acyl carrier protein in the cytoplasm. glycerol-3-phosphate acyltransferase (C18:0) (EC 2.3.1.15), no gene assigned.
- 1-octadecanoyl-sn-glycerol 3-phosphate + Octadecanoyl-ACP (n-C18:0ACP) → acyl carrier protein + 1,2-dioctadecanoyl-sn-glycerol 3-phosphate in the cytoplasm. 1-octadecanoyl-sn-glycerol 3-phosphate O-acyltransferase (n-C18:0) (EC 2.3.1.51), encoded by g.3459.peg.343.
- Glycerol 3-phosphate + Nicotinamide adenine dinucleotide ⇌ Dihydroxyacetone phosphate + proton + Nicotinamide adenine dinucleotide - reduced in the cytoplasm. Glycerol-3-Phosphate Dehydrogenase (NAD) (EC 1.1.1.94), encoded by g.3459.peg.1263 or g.3459.peg.1263.
- Dihydroxyacetone phosphate + Water → glycerone + hydrogenphosphate in the cytoplasm. Alkaline Phosphatase (EC 3.1.3.1), encoded by g.3459.peg.1152.
- Glycerol 3-phosphate + Nicotinamide adenine dinucleotide phosphate → Dihydroxyacetone phosphate + proton + Nicotinamide adenine dinucleotide phosphate - reduced in the cytoplasm. glycerol-3-phosphate dehydrogenase (NADP) (EC 1.1.1.94), encoded by g.3459.peg.1263 or g.3459.peg.1263.
- CTP + O-phosphonatoethanaminium(1-) + proton → CDP-ethanolamine(1-) + Diphosphate in the cytoplasm. Phosphoethanolamine Cytidyltransferase (EC 2.7.7.14), encoded by g.3459.peg.667.

Subsystem: Glycerophospholipid metabolism